A KEGG organism pathway
Organism: Bemisia tabaci (sweet potato whitefly) (Eukaryotes > Animals > Insects > other Insecta)
Projected from a reference pathway through KEGG orthologs, so not all of it need apply to this organism.

Reactions:
* Phosphatidylcholine <=> Arachidonate. Phosphatidylcholine + H2O <=> 1-Acyl-sn-glycero-3-phosphocholine + Arachidonate (R01317, EC 3.1.1.4). Catalysed by secretory phospholipase A2: 109031645, 109034711, 109034797, 109035133, 109038768; phospholipase B1, membrane-associated: 109043820.
* Prostaglandin F2alpha => 15-Keto-prostaglandin F2alpha. Prostaglandin F2alpha + NAD+ <=> 15-Keto-prostaglandin F2alpha + NADH + H+ (R02683, EC 1.1.1.141). Catalysed by 15-hydroxyprostaglandin dehydrogenase (NAD): 109038900.
* Prostaglandin H2 <=> Prostaglandin E2 (R02265, EC 5.3.99.3). Catalysed by microsomal prostaglandin-E synthase 2: Su(P) (109042966); cytosolic prostaglandin-E synthase: p23 (109044579).
* Prostaglandin E2 => (5Z,13E)-11alpha-Hydroxy-9,15-dioxoprost-5,13-dienoate. Prostaglandin E2 + NAD+ <=> (5Z,13E)-11alpha-Hydroxy-9,15-dioxoprost-5,13-dienoate + NADH + H+ (R02580, EC 1.1.1.141). Catalysed by 15-hydroxyprostaglandin dehydrogenase (NAD): 109038900.
* Prostaglandin H2 <=> Prostaglandin D2 (R02266, EC 5.3.99.2). Catalysed by prostaglandin-H2 D-isomerase / glutathione transferase: 109029898, 109032719, 109032984, 109032985, 109035883, 109040511, 109042774.
* 15(S)-HPETE => (15S)-15-Hydroxy-5,8,11-cis-13-trans-eicosatetraenoate. 2 Glutathione + 15(S)-HPETE <=> Glutathione disulfide + (15S)-15-Hydroxy-5,8,11-cis-13-trans-eicosatetraenoate + H2O (R07035, EC 1.11.1.12). Catalysed by phospholipid-hydroperoxide glutathione peroxidase: 109035151, 109036432.
* Leukotriene A4 => Leukotriene B4. Leukotriene A4 + H2O <=> Leukotriene B4 (R03057, EC 3.3.2.6). Catalysed by leukotriene-A4 hydrolase: 109032544.
* Leukotriene C4 => Leukotriene D4. Leukotriene C4 + H2O <=> Leukotriene D4 + L-Glutamate (R09875, EC 3.4.19.14). Catalysed by gamma-glutamyltranspeptidase / glutathione hydrolase / leukotriene-C4 hydrolase: 109029857, 109033677, 109033678, 109044044.
* 5(S)-HPETE => 5(S)-HETE. 2 Glutathione + 5(S)-HPETE <=> Glutathione disulfide + 5(S)-HETE + H2O (R07034, EC 1.11.1.12). Catalysed by phospholipid-hydroperoxide glutathione peroxidase: 109035151, 109036432.
* 12(S)-HPETE => 12(S)-HETE. 2 Glutathione + 12(S)-HPETE <=> Glutathione disulfide + 12(S)-HETE + H2O (R13043, EC 1.11.1.12). Catalysed by phospholipid-hydroperoxide glutathione peroxidase: 109035151, 109036432.

The pathway described above: Arachidonic acid metabolism - Bemisia tabaci (sweet potato whitefly)
KEGG pathway btab00590
Class: Metabolism > Lipid metabolism
